Organism: Rattus norvegicus (translated from human by orthology)
Evidence: text mining, prediction, high-throughput screens or automatic expansion of pathway diagrams; not curated as such by hand

Text-mined or predicted regulation:
Transcription factors without a cited paper, each regulates transcription of [this gene product]: Atf4 [ARACNe-GTEx, HOCOMOCO, JASPAR, ReMap, DoRothEA confidence B]; E2f6, Jund [ENCODE-proximal]

Target: Dxo
Identifier: Q6MG77
Protein name: Decapping and exoribonuclease protein